Organism: Microstroma glucosiphilum. Proteins placed by automatic annotation (unreviewed entries).

Sub-pathway: protein N(6)-(lipoyl)lysine from octanoyl-[acyl-carrier-protein]
Step 2 of 2: lipoyl synthase (EC 2.8.1.8). Genes: BCV69DRAFT_253119 (A0A316TYQ6)
  [[Fe-S] cluster scaffold protein carrying a second [4Fe-4S](2+) cluster] + N(6)-octanoyl-L-lysyl-[protein] + 2 oxidized [2Fe-2S]-[ferredoxin] + 2 S-adenosyl-L-methionine + 4 H(+) = [[Fe-S] cluster scaffold protein] + N(6)-[(R)-dihydrolipoyl]-L-lysyl-[protein] + 4 Fe(3+) + 2 hydrogen sulfide + 2 5'-deoxyadenosine + 2 L-methionine + 2 reduced [2Fe-2S]-[ferredoxin] [RHEA:16585]

Not placed at a step:
Other members. Genes: BCV69DRAFT_249555 (A0A316U6I0)

Pathway: protein lipoylation via endogenous pathway (protein modification) in Microstroma glucosiphilum.
